Organism: Homo sapiens
Evidence: text mining, prediction, high-throughput screens or automatic expansion of pathway diagrams; not curated as such by hand

Text-mined or predicted regulation:
Transcription factors without a cited paper, each regulates transcription of [this gene product]: CEBPA, E2F4, EGR1, ETS1, FOXP1, GATA3, SOX2, TFAP2C [PAZAR, DoRothEA confidence D]; THAP11 [ReMap, DoRothEA confidence D]

Target: CSRNP2
Identifier: Q9H175
Protein name: Cysteine/serine-rich nuclear protein 2